Organism: Limosilactobacillus coleohominis 101-4-CHN. Proteins placed by automatic annotation (unreviewed entries).

Member: D-alanine--D-alanine ligase (EC 6.3.2.4). Genes: ddl (HMPREF0501_01037, C7XWN4)
  2 D-alanine + ATP = D-alanyl-D-alanine + ADP + phosphate + H(+) [RHEA:11224]
Member: UDP-N-acetylmuramate dehydrogenase (EC 1.3.1.98). Genes: murB (HMPREF0501_01096, C7XWU3)
  UDP-N-acetyl-alpha-D-muramate + NADP(+) = UDP-N-acetyl-3-O-(1-carboxyvinyl)-alpha-D-glucosamine + NADPH + H(+) [RHEA:12248]
Member: glutamate racemase (EC 5.1.1.3). Genes: murI (HMPREF0501_00993, C7XWJ0)
  L-glutamate = D-glutamate [RHEA:12813]
Member: UDP-N-acetylmuramoyl-L-alanine--D-glutamate ligase (EC 6.3.2.9). Genes: murD (HMPREF0501_00016, C7XTD1)
  UDP-N-acetyl-alpha-D-muramoyl-L-alanine + D-glutamate + ATP = UDP-N-acetyl-alpha-D-muramoyl-L-alanyl-D-glutamate + ADP + phosphate + H(+) [RHEA:16429]
Member: UDP-N-acetylglucosamine 1-carboxyvinyltransferase (EC 2.5.1.7). Genes: murA (HMPREF0501_01408, C7XXC3)
  phosphoenolpyruvate + UDP-N-acetyl-alpha-D-glucosamine = UDP-N-acetyl-3-O-(1-carboxyvinyl)-alpha-D-glucosamine + phosphate [RHEA:18681]
Member: phospho-N-acetylmuramoyl-pentapeptide-transferase (EC 2.7.8.13). Genes: mraY (HMPREF0501_00015, C7XTD0)
  UDP-N-acetyl-alpha-D-muramoyl-L-alanyl-gamma-D-glutamyl-L-lysyl-D-alanyl-D-alanine + di-trans,octa-cis-undecaprenyl phosphate = Mur2Ac(oyl-L-Ala-gamma-D-Glu-L-Lys-D-Ala-D-Ala)-di-trans,octa-cis-undecaprenyl diphosphate + UMP [RHEA:21920]
Member: undecaprenyldiphospho-muramoylpentapeptide beta-N-acetylglucosaminyltransferase (EC 2.4.1.227). Genes: murG (HMPREF0501_00017, C7XTD2)
  Mur2Ac(oyl-L-Ala-gamma-D-Glu-L-Lys-D-Ala-D-Ala)-di-trans,octa-cis-undecaprenyl diphosphate + UDP-N-acetyl-alpha-D-glucosamine = beta-D-GlcNAc-(1->4)-Mur2Ac(oyl-L-Ala-gamma-D-Glu-L-Lys-D-Ala-D-Ala)-di-trans,octa-cis-undecaprenyl diphosphate + UDP + H(+) [RHEA:23192]
Member: UDP-N-acetylmuramate--L-alanine ligase (EC 6.3.2.8). Genes: murC (HMPREF0501_00561, C7XTI3)
  UDP-N-acetyl-alpha-D-muramate + L-alanine + ATP = UDP-N-acetyl-alpha-D-muramoyl-L-alanine + ADP + phosphate + H(+) [RHEA:23372]
Member: UDP-N-acetylmuramoyl-L-alanyl-D-glutamate--2,6-diaminopimelate ligase (EC 6.3.2.13). Genes: murE (HMPREF0501_00101, C7XTT5)
  UDP-N-acetyl-alpha-D-muramoyl-L-alanyl-D-glutamate + meso-2,6-diaminopimelate + ATP = UDP-N-acetyl-alpha-D-muramoyl-L-alanyl-gamma-D-glutamyl-meso-2,6-diaminopimelate + ADP + phosphate + H(+) [RHEA:23676]
Member: UDP-N-acetylmuramoyl-tripeptide--D-alanyl-D-alanine ligase (EC 6.3.2.10). Genes: murF (HMPREF0501_01415, C7XXD0)
  D-alanyl-D-alanine + UDP-N-acetyl-alpha-D-muramoyl-L-alanyl-gamma-D-glutamyl-meso-2,6-diaminopimelate + ATP = UDP-N-acetyl-alpha-D-muramoyl-L-alanyl-gamma-D-glutamyl-meso-2,6-diaminopimeloyl-D-alanyl-D-alanine + ADP + phosphate + H(+) [RHEA:28374]
  UDP-N-acetyl-alpha-D-muramoyl-L-alanyl-gamma-D-glutamyl-L-lysine + D-alanyl-D-alanine + ATP = UDP-N-acetyl-alpha-D-muramoyl-L-alanyl-gamma-D-glutamyl-L-lysyl-D-alanyl-D-alanine + ADP + phosphate + H(+) [RHEA:16085]
Member: lipid II isoglutaminyl synthase (glutamine-hydrolyzing) (EC 6.3.5.13); glutaminase (EC 3.5.1.2). Genes: gatD (HMPREF0501_01064, C7XWR1)
  beta-D-GlcNAc-(1->4)-Mur2Ac(oyl-L-Ala-gamma-D-Glu-L-Lys-D-Ala-D-Ala)-di-trans,octa-cis-undecaprenyl diphosphate + L-glutamine + ATP + H2O = beta-D-GlcNAc-(1->4)-Mur2Ac(oyl-L-Ala-D-isoglutaminyl-L-Lys-D-Ala-D-Ala)-di-trans,octa-cis-undecaprenyl diphosphate + L-glutamate + ADP + phosphate + H(+) [RHEA:57928]
  L-glutamine + H2O = L-glutamate + NH4(+) [RHEA:15889]
Member: lipid II isoglutaminyl synthase (glutamine-hydrolyzing) (EC 6.3.5.13). Genes: murT (HMPREF0501_01063, C7XWR0)
  beta-D-GlcNAc-(1->4)-Mur2Ac(oyl-L-Ala-gamma-D-Glu-L-Lys-D-Ala-D-Ala)-di-trans,octa-cis-undecaprenyl diphosphate + L-glutamine + ATP + H2O = beta-D-GlcNAc-(1->4)-Mur2Ac(oyl-L-Ala-D-isoglutaminyl-L-Lys-D-Ala-D-Ala)-di-trans,octa-cis-undecaprenyl diphosphate + L-glutamate + ADP + phosphate + H(+) [RHEA:57928]
  beta-D-GlcNAc-(1->4)-Mur2Ac(oyl-L-Ala-gamma-D-O-P-Glu-L-Lys-D-Ala-D-Ala)-di-trans,octa-cis-undecaprenyl diphosphate + NH4(+) = beta-D-GlcNAc-(1->4)-Mur2Ac(oyl-L-Ala-D-isoglutaminyl-L-Lys-D-Ala-D-Ala)-di-trans,octa-cis-undecaprenyl diphosphate + phosphate + H(+) [RHEA:57932]
  beta-D-GlcNAc-(1->4)-Mur2Ac(oyl-L-Ala-gamma-D-Glu-L-Lys-D-Ala-D-Ala)-di-trans,octa-cis-undecaprenyl diphosphate + ATP = beta-D-GlcNAc-(1->4)-Mur2Ac(oyl-L-Ala-gamma-D-O-P-Glu-L-Lys-D-Ala-D-Ala)-di-trans,octa-cis-undecaprenyl diphosphate + ADP [RHEA:59488]
Other members. Genes: HMPREF0501_00583 (C7XTK5), HMPREF0501_00714 (C7XVH0), HMPREF0501_00715 (C7XVH1), HMPREF0501_01339 (C7XX54), HMPREF0501_01375 (C7XX90), HMPREF0501_01620 (C7XXY5)

Pathway: peptidoglycan biosynthesis (cell wall biogenesis) in Limosilactobacillus coleohominis 101-4-CHN.
